One subsystem of EMBL GEMs Nocardiopsis xinjiangensis YIM 90004, a genome-scale metabolic model of Nocardiopsis xinjiangensis YIM 90004: 4 reactions and 3 genes.
The model file names no subsystems; reactions are grouped by the subsystem or pathway that their identifiers have in BiGG, VMH, KEGG or MetaCyc, so a group may be only a fragment of its pathway.

1. Glycine C acetyltransferase  irreversible, EC 2.3.1.37
   L-2-Amino-3-oxobutanoate + Coenzyme A -> Acetyl-CoA + Glycine  (cytosol)
   Genes: WP_017608950.1

2. HSDx, EC 1.1.1.3
   L-Homoserine + Nicotinamide adenine dinucleotide <-> L-Aspartate 4-semialdehyde + H+ + Nicotinamide adenine dinucleotide - reduced  (cytosol)
   Genes: WP_017610320.1

3. L-allo-Threonine Aldolase, EC 4.1.2.5
   L-Allo-threonine -> Acetaldehyde + Glycine  (cytosol)
   Genes: WP_017608410.1

4. Threonine aldolase, EC 4.1.2.5
   L-Threonine -> Acetaldehyde + Glycine  (cytosol)
   Genes: WP_017608410.1

Genes: WP_017608950.1, WP_017610320.1, WP_017608410.1

Subsystem: Glycine, serine, alanine, and threonine metabolism